Tetrahydrofolate biosynthesis in Rhizophagus clarus

Class: Cofactor biosynthesis. Proteins placed by automatic annotation (unreviewed entries).

Sub-pathway: 4-aminobenzoate from chorismate
Step 1 of 2: aminodeoxychorismate synthase (EC 2.6.1.85). Genes: RclHR1_01900014 (A0A2Z6R0U7)
  chorismate + L-glutamine = 4-amino-4-deoxychorismate + L-glutamate [RHEA:11672]

Sub-pathway: 7,8-dihydrofolate from 2-amino-4-hydroxy-6-hydroxymethyl-7,8-dihydropteridine diphosphate and 4-aminobenzoate
Step 1 of 2: dihydropteroate synthase (EC 2.5.1.15); 2-amino-4-hydroxy-6-hydroxymethyldihydropteridine diphosphokinase (EC 2.7.6.3); dihydroneopterin aldolase (EC 4.1.2.25). Genes: RclHR1_02430020 (A0A2Z6RB44)
  (7,8-dihydropterin-6-yl)methyl diphosphate + 4-aminobenzoate = 7,8-dihydropteroate + diphosphate [RHEA:19949]
  6-hydroxymethyl-7,8-dihydropterin + ATP = (7,8-dihydropterin-6-yl)methyl diphosphate + AMP + H(+) [RHEA:11412]
  7,8-dihydroneopterin = 6-hydroxymethyl-7,8-dihydropterin + glycolaldehyde [RHEA:10540]
